Quorum sensing - Marinobacter psychrophilus
KEGG pathway mpq02024
Organism: Marinobacter psychrophilus (Prokaryotes > Bacteria > other Gammaproteobacteria > Marinobacter)
The steps and any description are KEGG's general ones. This genome's genes are matched to them by orthology.
Class: Cellular Processes > Cellular community - prokaryotes

Interactions and regulation (reference wiring, genes placed by orthology)
- ABA45_00880 [qseC] activates ABA45_00885 [qseB] by phosphorylation.
- ABA45_16645 [crp] induces expression of ABA45_17285 [zur].

Genes
- ABA45_13015: RNA-binding protein Hfq [K03666]
- ABA45_16595: anthranilate synthase component I [K01657; EC 4.1.3.27]
- ABA45_16600: anthranilate synthase component II [K01658; EC 4.1.3.27]
- ABA45_10010: phospho-2-dehydro-3-deoxyheptonate aldolase [K01626; EC 2.5.1.54]
- ABA45_16495: phospho-2-dehydro-3-deoxyheptonate aldolase [K01626; EC 2.5.1.54]
- ABA45_00880: histidine kinase [K07645; EC 2.7.13.3]
- ABA45_00885: XRE family transcriptional regulator [K07666]
- ABA45_16805: glutamate decarboxylase [K01580; EC 4.1.1.15]
- ABA45_01185: ABC transporter permease [K01999]
- ABA45_10615: ABC transporter substrate-binding protein [K01999]
- ABA45_12200: ABC transporter permease [K01999]
- ABA45_14045: ethanolamine utilization protein EutN [K01999]
- ABA45_15690: ABC transporter substrate-binding protein [K01999]
- ABA45_15735: leucine ABC transporter substrate-binding protein [K01999]
- ABA45_01180: ABC transporter permease [K01997]
- ABA45_10610: ABC transporter permease [K01997]
- ABA45_12195: ABC transporter permease [K01997]
- ABA45_14040: ABC transporter permease [K01997]
- ABA45_15685: ABC transporter permease [K01997]
- ABA45_15740: branched-chain amino acid transporter permease subunit LivH [K01997]
- ABA45_01175: ABC transporter permease [K01998]
- ABA45_10605: ABC transporter permease [K01998]
- ABA45_12190: ABC transporter permease [K01998]
- ABA45_14035: ABC transporter [K01995]
- ABA45_15680: branched-chain amino acid ABC transporter permease [K01998]
- livM (ABA45_15745): leucine/isoleucine/valine transporter permease subunit [K01998]
- ABA45_01170: branched-chain amino acid ABC transporter substrate-binding protein [K01995]
- ABA45_10600: branched-chain amino acid ABC transporter substrate-binding protein [K01995]
- ABA45_12210: amino acid ABC transporter ATP-binding protein [K01995]
- livG (ABA45_15675): leucine/isoleucine/valine transporter ATP-binding subunit [K01995]
- livG (ABA45_15750): leucine/isoleucine/valine transporter ATP-binding subunit [K01995]
- ABA45_01165: ABC transporter [K01996]
- ABA45_09530: branched-chain amino acid ABC transporter [K01996]
- ABA45_10595: ABC transporter [K01996]
- ABA45_12205: histidinol dehydrogenase [K01996]
- ABA45_15670: ABC transporter ATP-binding protein [K01996]
- livF (ABA45_15755): leucine/isoleucine/valine transporter ATP-binding subunit [K01996]
- ABA45_07785: AMP-binding acetyl-CoA synthetase [K01897; EC 6.2.1.3]
- ABA45_10205: long-chain fatty acid--CoA ligase [K01897; EC 6.2.1.3]
- ABA45_15130: 4-coumarate--CoA ligase [K01897; EC 6.2.1.3]
- ABA45_16645: cyclic AMP receptor protein [K10914]
- ABA45_17285: Fur family transcriptional regulator [K09823]
- ABA45_04120: GTP cyclohydrolase [K01497; EC 3.5.4.25]
- ABA45_03710: riboflavin biosynthesis protein RibD [K11752; EC 3.5.4.26, 1.1.1.193]
- ABA45_08570: deaminase [K11752; EC 3.5.4.26, 1.1.1.193]
- ABA45_10750: RND transporter [K18139]
- ABA45_09650: peptide ABC transporter substrate-binding protein [K15580]
- oppB (ABA45_09655): oligopeptide transporter permease [K15581]
- ABA45_09660: peptide ABC transporter permease [K15582]
- oppD (ABA45_09665): oligopeptide transporter ATP-binding component [K15583]
- ABA45_09670: peptide ABC transporter ATP-binding protein [K10823]
- ABA45_01890: peptide ABC transporter substrate-binding protein [K02035]
- ABA45_02425: cytochrome
